L-homocysteine biosynthesis in Pedococcus bigeumensis

Class: Amino-acid biosynthesis. Proteins placed by automatic annotation (unreviewed entries).

Sub-pathway: L-homocysteine from S-adenosyl-L-homocysteine
Step 1 of 1: adenosylhomocysteinase (EC 3.13.2.1). Genes: ahcY (EAH86_01660, A0A502D245)
  S-adenosyl-L-homocysteine + H2O = L-homocysteine + adenosine [RHEA:21708]
